Cellular respiration > oxidative phosphorylation > NADH dehydrogenase complex > non-core modules > beta subcomplex > component NDUFB1
Schrenkiella parvula, MapMan bin assignment (PLAZA 5.0)

Identifier: 2.4.1.4.2.1
Parent bin: Cellular respiration > oxidative phosphorylation > NADH dehydrogenase complex > non-core modules > beta subcomplex

Genes assigned to this bin (1):
- Sp7g15010
